Beta-catenin phosphorylation cascade

Organism: Rattus norvegicus
Source: Reactome R-RNO-196299

Inferred computationally, by protein orthology, from the curated human pathway; names of forms and residue numbers follow that pathway's proteins.

Evidence (PubMed): 11955436, 12000790

Parent pathway: Degradation of beta-catenin by the destruction complex

Steps in order:

1. Phosphorylation of beta-catenin at Ser45 by CK1 alpha
Inputs: ATP + CTNNB1:p-AXIN:GSK3:CK1alpha:ub-APC:PP2A:AMER1 complex
Outputs: p-S45 CTNNB1:p-Axin:GSK3:CK1alpha:ub-APC:PP2A:AMER1 complex + ADP
Location: cytosol
Catalyst: CTNNB1:p-AXIN:GSK3:CK1alpha:ub-APC:PP2A:AMER1 complex, protein serine/threonine kinase activity (EC 2.7.11.-)
Where:
  CTNNB1:p-AXIN:GSK3:CK1alpha:ub-APC:PP2A:AMER1 complex = complex of p-AXIN:GSK3:CK1alpha:ub-APC:PP2A:AMER1 complex, CTNNB1
  p-AXIN:GSK3:CK1alpha:ub-APC:PP2A:AMER1 complex = complex of K63polyUb-APC, Csnk1a1, PP2A, AMER1, phospho-Axin1 {O-phospho-L-threonine at 481, O-phospho-L-serine at 486, O-phospho-L-serine at 493}, Gsk3b
  K63polyUb-APC: with ubiquitinylated lysine
  PP2A = complex of PP2A-subunit A, PP2A regulatory subunit B56, PP2A-catalytic subunit C
  PP2A-subunit A = any of Ppp2r1a, Ppp2r1b
  PP2A regulatory subunit B56 = any of Ppp2r5a, Ppp2r5b, PPP2R5D, PPP2R5C homologue D4A1A5, PPP2R5E
  PP2A-catalytic subunit C = any of PPP2CA, PPP2CB
  p-S45 CTNNB1:p-Axin:GSK3:CK1alpha:ub-APC:PP2A:AMER1 complex = complex of p-AXIN:GSK3:CK1alpha:ub-APC:PP2A:AMER1 complex, phospho-Ctnnb1 {O-phospho-L-serine at 45}
Evidence (PubMed): 12000790
Follows, from another pathway: Association of beta-catenin with the destruction complex (in Degradation of beta-catenin by the destruction complex)
Leads to: step 2

2. Phosphorylation of phospho-(Ser45 ) at Thr 41 by GSK-3
Inputs: ATP + p-S45 CTNNB1:p-Axin:GSK3:CK1alpha:ub-APC:PP2A:AMER1 complex
Outputs: p-T41,S45 CTNNB1:p-AXIN:GSK3:CK1alpha:ub-APC:PP2A:AMER1 complex + ADP
Location: cytosol
Catalyst: p-S45 CTNNB1:p-Axin:GSK3:CK1alpha:ub-APC:PP2A:AMER1 complex, protein serine/threonine kinase activity (active unit: Gsk3b) (EC 2.7.11.-)
Inhibitors (-): FRAT1,2:GSK3beta
Where:
  p-T41,S45 CTNNB1:p-AXIN:GSK3:CK1alpha:ub-APC:PP2A:AMER1 complex = complex of p-AXIN:GSK3:CK1alpha:ub-APC:PP2A:AMER1 complex, phospho-Ctnnb1 {O-phospho-L-serine at 45, O-phospho-L-threonine at 41}
  FRAT1,2:GSK3beta = complex of FRAT1,2, Gsk3b
  FRAT1,2 = any of FRAT2, FRAT1
Evidence (PubMed): 11955436
Leads to: step 3

3. Phosphorylation of phospho- (Ser45, Thr41) beta-catenin at Ser37 by GSK-3
Inputs: p-T41,S45 CTNNB1:p-AXIN:GSK3:CK1alpha:ub-APC:PP2A:AMER1 complex + ATP
Outputs: p-S37,T41,S45 CTNNB1:p-AXIN:GSK3:CK1alpha:ub-APC:PP2A:AMER1 complex + ADP
Location: cytosol
Catalyst: p-T41,S45 CTNNB1:p-AXIN:GSK3:CK1alpha:ub-APC:PP2A:AMER1 complex, protein serine/threonine kinase activity (active unit: Gsk3b) (EC 2.7.11.-)
Inhibitors (-): FRAT1,2:GSK3beta
Where:
  p-S37,T41,S45 CTNNB1:p-AXIN:GSK3:CK1alpha:ub-APC:PP2A:AMER1 complex = complex of p-AXIN:GSK3:CK1alpha:ub-APC:PP2A:AMER1 complex, phospho-Ctnnb1 {O-phospho-L-serine at 45, O-phospho-L-threonine at 41, O-phospho-L-serine at 37}
Evidence (PubMed): 11955436
Leads to: step 4

4. Phosphorylation of phospho-(Ser45,Thr41,Ser37) at Ser33 by GSK-3
Inputs: ATP + p-S37,T41,S45 CTNNB1:p-AXIN:GSK3:CK1alpha:ub-APC:PP2A:AMER1 complex
Outputs: p-S33,S37,T41,S45-beta-catenin:p-AXIN:GSK3:CK1alpha:ub-APC:PP2A:AMER1 complex + ADP
Location: cytosol
Catalyst: p-S37,T41,S45 CTNNB1:p-AXIN:GSK3:CK1alpha:ub-APC:PP2A:AMER1 complex, protein serine/threonine kinase activity (active unit: Gsk3b) (EC 2.7.11.-)
Inhibitors (-): FRAT1,2:GSK3beta
Where:
  p-S33,S37,T41,S45-beta-catenin:p-AXIN:GSK3:CK1alpha:ub-APC:PP2A:AMER1 complex = complex of p-AXIN:GSK3:CK1alpha:ub-APC:PP2A:AMER1 complex, phospho-Ctnnb1 {O-phospho-L-serine at 45, O-phospho-L-threonine at 41, O-phospho-L-serine at 37, O-phospho-L-serine at 33}
Evidence (PubMed): 11955436
Leads on, in another pathway, to: Phosphorylation of APC component of the destruction complex (in Degradation of beta-catenin by the destruction complex)

Genes (17): Amer1, Apc, Axin1, Csnk1a1, Ctnnb1, D4A1A5, Frat1, Frat2, Gsk3b, Ppp2ca, Ppp2cb, Ppp2r1a, Ppp2r1b, Ppp2r5a, Ppp2r5b, Ppp2r5d, Ppp2r5e